Organism: Demequina lutea. Proteins placed by automatic annotation (unreviewed entries).

Sub-pathway: D-xylulose 5-phosphate from L-arabinose (bacterial route)
Step 1 of 3: L-arabinose isomerase (EC 5.3.1.4). Genes: araA (BKA03_002437, A0A7Y9ZCZ6)
  beta-L-arabinopyranose = L-ribulose [RHEA:14821]
Step 2 of 3: ribulokinase (EC 2.7.1.16). Genes: araB (BKA03_002439, A0A7Y9ZCG5)
  D-ribulose + ATP = D-ribulose 5-phosphate + ADP + H(+) [RHEA:17601]
  L-ribulose + ATP = L-ribulose 5-phosphate + ADP + H(+) [RHEA:22072]

Pathway: L-arabinose degradation via L-ribulose (carbohydrate degradation) in Demequina lutea.
